A KEGG organism pathway
Organism: Methylotuvimicrobium buryatense (Prokaryotes > Bacteria > other Gammaproteobacteria > Methylotuvimicrobium)
The steps and any description are KEGG's general ones. This genome's genes are matched to them by orthology.

Reactions
  UDP-N-acetyl-alpha-D-glucosamine => UDP-N-acetyl-3-(1-carboxyvinyl)-D-glucosamine. Phosphoenolpyruvate + UDP-N-acetyl-alpha-D-glucosamine <=> UDP-N-acetyl-3-(1-carboxyvinyl)-D-glucosamine + Orthophosphate (R00660, EC 2.5.1.7). Catalysed by UDP-N-acetylglucosamine 1-carboxyvinyltransferase: murA (EQU24_03135).
  UDP-N-acetyl-3-(1-carboxyvinyl)-D-glucosamine => UDP-N-acetylmuramate. UDP-N-acetylmuramate + NAD+ <=> UDP-N-acetyl-3-(1-carboxyvinyl)-D-glucosamine + NADH + H+ (R03191, EC 1.3.1.98). Catalysed by UDP-N-acetylmuramate dehydrogenase: murB (EQU24_19695).
  UDP-N-acetylmuramate => UDP-N-acetylmuramoyl-L-alanine. ATP + UDP-N-acetylmuramate + L-Alanine <=> ADP + Orthophosphate + UDP-N-acetylmuramoyl-L-alanine (R03193, EC 6.3.2.8). Catalysed by UDP-N-acetylmuramate--alanine ligase: EQU24_19700.
  UDP-N-acetylmuramoyl-L-alanine => UDP-N-acetylmuramoyl-L-alanyl-D-glutamate. ATP + UDP-N-acetylmuramoyl-L-alanine + D-Glutamate <=> ADP + Orthophosphate + UDP-N-acetylmuramoyl-L-alanyl-D-glutamate (R02783, EC 6.3.2.9). Catalysed by UDP-N-acetylmuramoylalanine--D-glutamate ligase: EQU24_19715.
  UDP-N-acetylmuramoyl-L-alanyl-gamma-D-glutamyl-L-lysine + D-Alanyl-D-alanine => UDPMurNAc(oyl-L-Ala-D-gamma-Glu-L-Lys-D-Ala-D-Ala). ATP + UDP-N-acetylmuramoyl-L-alanyl-gamma-D-glutamyl-L-lysine + D-Alanyl-D-alanine <=> ADP + Orthophosphate + UDPMurNAc(oyl-L-Ala-D-gamma-Glu-L-Lys-D-Ala-D-Ala) (R04573, EC 6.3.2.10). Catalysed by UDP-N-acetylmuramoyl-tripeptide--D-alanyl-D-alanine ligase: murF (EQU24_19725).
  UDPMurNAc(oyl-L-Ala-D-gamma-Glu-L-Lys-D-Ala-D-Ala) + di-trans,poly-cis-Undecaprenyl phosphate => MurAc(oyl-L-Ala-D-gamma-Glu-L-Lys-D-Ala-D-Ala)-diphospho-undecaprenol. UDPMurNAc(oyl-L-Ala-D-gamma-Glu-L-Lys-D-Ala-D-Ala) + di-trans,poly-cis-Undecaprenyl phosphate <=> UMP + MurAc(oyl-L-Ala-D-gamma-Glu-L-Lys-D-Ala-D-Ala)-diphospho-undecaprenol (R05629, EC 2.7.8.13). Catalysed by phospho-N-acetylmuramoyl-pentapeptide-transferase: EQU24_19720.
  MurAc(oyl-L-Ala-D-gamma-Glu-L-Lys-D-Ala-D-Ala)-diphospho-undecaprenol => Undecaprenyl-diphospho-N-acetylmuramoyl-(N-acetylglucosamine)-L-alanyl-gamma-D-glutamyl-L-lysyl-D-alanyl-D-alanine. MurAc(oyl-L-Ala-D-gamma-Glu-L-Lys-D-Ala-D-Ala)-diphospho-undecaprenol + UDP-N-acetyl-alpha-D-glucosamine <=> Undecaprenyl-diphospho-N-acetylmuramoyl-(N-acetylglucosamine)-L-alanyl-gamma-D-glutamyl-L-lysyl-D-alanyl-D-alanine + UDP (R05662, EC 2.4.1.227). Catalysed by UDP-N-acetylglucosamine--N-acetylmuramyl-(pentapeptide) pyrophosphoryl-undecaprenol N-acetylglucosamine transferase: murG (EQU24_19705).
  UDP-N-acetylmuramoyl-L-alanyl-D-glutamate => UDP-N-acetylmuramoyl-L-alanyl-gamma-D-glutamyl-meso-2,6-diaminopimelate. ATP + UDP-N-acetylmuramoyl-L-alanyl-D-glutamate + meso-2,6-Diaminoheptanedioate <=> ADP + Orthophosphate + UDP-N-acetylmuramoyl-L-alanyl-gamma-D-glutamyl-meso-2,6-diaminopimelate (R02788, EC 6.3.2.13). Catalysed by UDP-N-acetylmuramoyl-L-alanyl-D-glutamate--2,6-diaminopimelate ligase: EQU24_19730.
  UDP-N-acetylmuramoyl-L-alanyl-gamma-D-glutamyl-meso-2,6-diaminopimelate + D-Alanyl-D-alanine => UDP-N-acetylmuramoyl-L-alanyl-D-glutamyl-6-carboxy-L-lysyl-D-alanyl-D-alanine. ATP + UDP-N-acetylmuramoyl-L-alanyl-gamma-D-glutamyl-meso-2,6-diaminopimelate + D-Alanyl-D-alanine <=> ADP + Orthophosphate + UDP-N-acetylmuramoyl-L-alanyl-D-glutamyl-6-carboxy-L-lysyl-D-alanyl-D-alanine (R04617, EC 6.3.2.10). Catalysed by UDP-N-acetylmuramoyl-tripeptide--D-alanyl-D-alanine ligase: murF.
  UDP-N-acetylmuramoyl-L-alanyl-D-glutamyl-6-carboxy-L-lysyl-D-alanyl-D-alanine + di-trans,poly-cis-Undecaprenyl phosphate => Undecaprenyl-diphospho-N-acetylmuramoyl-L-alanyl-D-glutamyl-meso-2,6-diaminopimeloyl-D-alanyl-D-alanine. UDP-N-acetylmuramoyl-L-alanyl-D-glutamyl-6-carboxy-L-lysyl-D-alanyl-D-alanine + di-trans,poly-cis-Undecaprenyl phosphate <=> UMP + Undecaprenyl-diphospho-N-acetylmuramoyl-L-alanyl-D-glutamyl-meso-2,6-diaminopimeloyl-D-alanyl-D-alanine (R05630, EC 2.7.8.13). Catalysed by phospho-N-acetylmuramoyl-pentapeptide-transferase: EQU24_19720.
  Undecaprenyl-diphospho-N-acetylmuramoyl-L-alanyl-D-glutamyl-meso-2,6-diaminopimeloyl-D-alanyl-D-alanine => Undecaprenyl-diphospho-N-acetylmuramoyl-(N-acetylglucosamine)-L-alanyl-D-glutamyl-meso-2,6-diaminopimeloyl-D-alanyl-D-alanine. Undecaprenyl-diphospho-N-acetylmuramoyl-L-alanyl-D-glutamyl-meso-2,6-diaminopimeloyl-D-alanyl-D-alanine + UDP-N-acetyl-alpha-D-glucosamine <=> Undecaprenyl-diphospho-N-acetylmuramoyl-(N-acetylglucosamine)-L-alanyl-D-glutamyl-meso-2,6-diaminopimeloyl-D-alanyl-D-alanine + UDP (R05032, EC 2.4.1.227). Catalysed by UDP-N-acetylglucosamine--N-acetylmuramyl-(pentapeptide) pyrophosphoryl-undecaprenol N-acetylglucosamine transferase: murG.
  UDP-N-acetyl-3-(1-carboxyvinyl)-D-glucosamine => UDP-N-acetylmuramate. UDP-N-acetylmuramate + NADP+ <=> UDP-N-acetyl-3-(1-carboxyvinyl)-D-glucosamine + NADPH + H+ (R03192, EC 1.3.1.98). Catalysed by UDP-N-acetylmuramate dehydrogenase: murB.
  D-Alanine <=> D-Alanyl-D-alanine. ATP + 2 D-Alanine <=> ADP + Orthophosphate + D-Alanyl-D-alanine (R01150, EC 6.3.2.4). Catalysed by D-alanine-D-alanine ligase: EQU24_19690.
  trans,trans-Farnesyl diphosphate => di-trans,poly-cis-Undecaprenyl diphosphate. trans,trans-Farnesyl diphosphate + 8 Isopentenyl diphosphate <=> di-trans,poly-cis-Undecaprenyl diphosphate + 8 Diphosphate (R06447, EC 2.5.1.31). Catalysed by undecaprenyl diphosphate synthase: EQU24_05560.
  di-trans,poly-cis-Undecaprenyl diphosphate => di-trans,poly-cis-Undecaprenyl phosphate. di-trans,poly-cis-Undecaprenyl diphosphate + H2O <=> di-trans,poly-cis-Undecaprenyl phosphate + Orthophosphate (R05627, EC 3.6.1.27). Catalysed by undecaprenyl-diphosphatase: EQU24_13290; undecaprenyl-diphosphatase: EQU24_20745.

Other genes on the map
  EQU24_13035: monofunctional biosynthetic peptidoglycan transglycosylase [K03814; EC 2.4.99.28]
  EQU24_04465: penicillin-binding protein 1A [K05366; EC 2.4.99.28, 3.4.16.4]
  mrcB (EQU24_06195): penicillin-binding protein 1B [K05365; EC 2.4.99.28, 3.4.16.4]
  ftsW (EQU24_19710): putative lipid II flippase FtsW [K03588; EC 2.4.99.28]
  rodA (EQU24_03685): rod shape-determining protein RodA [K05837; EC 2.4.99.28]
  mrdA (EQU24_03690): penicillin-binding protein 2 [K05515; EC 3.4.16.4]
  EQU24_19735: penicillin-binding protein 2 [K03587; EC 3.4.16.4]
  EQU24_03675: D-alanyl-D-alanine carboxypeptidase [K07258; EC 3.4.16.4]
  EQU24_13005: peptidase S13 [K07259; EC 3.4.16.4, 3.4.21.-]

The pathway described above: Peptidoglycan biosynthesis - Methylotuvimicrobium buryatense
KEGG pathway mbur00550
Class: Metabolism > Glycan biosynthesis and metabolism
